One subsystem of Path2Models BMID000000141818, a genome-scale metabolic model of Acinetobacter sp. (strain JCM 1667 / KCTC 23045 / DR1): 11 reactions and 8 genes.
The model assigns no subsystems; reactions are grouped by the KEGG pathway of their KEGG reaction, so a group may be only a fragment of its pathway. Arrows are two-way because the pipeline did not curate directions.

1. D-fructose-1,6-bisphosphate D-glyceraldehyde-3-phosphate-lyase (glycerone-phosphate-forming), EC 4.1.2.13
   D-fructofuranose 1,6-bisphosphate(4-) <=> D-glyceraldehyde 3-phosphate + glycerone phosphate  (intracellular)
   Genes: fba [AOLE_10915]

2. D-glyceraldehyde-3-phosphate aldose-ketose-isomerase, EC 5.3.1.1
   glycerone phosphate <=> D-glyceraldehyde 3-phosphate  (intracellular)
   Genes: tpiA [AOLE_17775]

3. D-Fructose 1-phosphate D-glyceraldehyde-3-phosphate-lyase, EC 4.1.2.13
   D-glyceraldehyde + glycerone phosphate <=> D-fructofuranose 1-phosphate(2-)  (intracellular)
   Genes: fba [AOLE_10915]

4. Protein-N(pai)-phosphohistidine:sugar N(pai)-phosphotransferase, EC 2.7.1.69
   2 H(+) + Protein histidine + D-fructofuranose 1-phosphate(2-) <=> beta-D-fructofuranose + Protein N(pi)-phospho-L-histidine  (intracellular)
   Genes: AOLE_RS08185 [AOLE_08065]

5. ATP:D-fructose 1-phosphotransferase, EC 2.7.1.3
   H(+) + ADP + D-fructofuranose 1-phosphate(2-) <=> beta-D-fructofuranose + ATP  (intracellular)
   Genes: AOLE_RS08185 [AOLE_08065]

6. ATP:D-fructose-1-phosphate 6-phosphotransferase, EC 2.7.1.56
   H(+) + D-fructofuranose 1,6-bisphosphate(4-) + ADP <=> ATP + D-fructofuranose 1-phosphate(2-)  (intracellular)
   Genes: pfkB [AOLE_08070]

7. L-Fuculose-1-phosphate lactaldehyde-lyase, EC 4.1.2.17
   (S)-lactaldehyde + glycerone phosphate <=> L-fuculose 1-phosphate(2-)  (intracellular)
   Genes: AOLE_RS18380 [AOLE_18335]

8. D-Fructose-1,6-bisphosphate 1-phosphohydrolase, EC 3.1.3.11
   H2O + D-fructofuranose 1,6-bisphosphate(4-) <=> beta-D-fructofuranose 6-phosphate(2-) + phosphate  (intracellular)
   Genes: AOLE_RS04465 [AOLE_04340]

9. ATP:D-fructose-6-phosphate 1-phosphotransferase, EC 2.7.1.11
   H(+) + D-fructofuranose 1,6-bisphosphate(4-) + ADP <=> ATP + beta-D-fructofuranose 6-phosphate(2-)  (intracellular)
   Genes: AOLE_RS04465 [AOLE_04340]

10. diphosphate:D-fructose-6-phosphate 1-phosphotransferase, EC 2.7.1.90
   H(+) + D-fructofuranose 1,6-bisphosphate(4-) + phosphate <=> diphosphate(3-) + beta-D-fructofuranose 6-phosphate(2-)  (intracellular)
   Genes: AOLE_RS04465 [AOLE_04340]

11. D-mannose 6-phosphate 1,6-phosphomutase, EC 5.4.2.8
   alpha-D-mannose 1-phosphate(2-) <=> D-mannopyranose 6-phosphate(2-)  (intracellular)
   Genes: AOLE_RS15250 [AOLE_15275] or AOLE_RS19095 [AOLE_19040]

Subsystem: Fructose and mannose metabolism